# Cell cycle organisation > cytokinesis > phragmoplast microtubule organization > microtubule plus-end-tracking protein (EB1)

Organism: Populus trichocarpa
Source: MapMan bin assignment (PLAZA 5.0)

Genes assigned to this bin (4):
- LOC7483089 (microtubule-associated protein RP/EB family member 1C)
- LOC7483438 (microtubule-associated protein RP/EB family member 1A)
- LOC18105798 (microtubule-associated protein RP/EB family member 1B)
- LOC7476403 (microtubule-associated protein RP/EB family member 1C)

Identifier: 13.4.3.1
Parent bin: Cell cycle organisation > cytokinesis > phragmoplast microtubule organization
